Pyrimidine salvage in Kitasatospora setae KM-6054

Genome GCF_000269985.1 (Actinomycetota); 9 of 11 orthologous groups present.

- Cdd, Cytidine deaminase (COG0295; EC 3.5.4.5): KSE_RS01230 (WP_014133425.1, 146 aa), KSE_RS12505 (WP_033258276.1, 117 aa), KSE_RS44700 (WP_014136151.1, 133 aa)
- SsnA, Cytosine deaminase (COG0402; EC 3.5.4.1): KSE_RS14645 (WP_033259268.1, 450 aa), KSE_RS15895 (WP_014136335.1, 417 aa), KSE_RS17910 (WP_014136740.1, 397 aa), KSE_RS17920 (WP_014136742.1, 407 aa), KSE_RS22175 (WP_014137582.1, 199 aa), KSE_RS31310 (WP_014139389.1, 460 aa)
- Upp, Uracil phosphoribosyltransferase (COG0035; EC 2.4.2.9): KSE_RS18355 (WP_014136830.1, 211 aa)
- PyrR, Uracil phosphoribosyltransferase (COG2065; EC 2.4.2.9): KSE_RS06755 (WP_014134540.1, 203 aa)
- Udk, Uridine kinase (COG0572; EC 2.7.1.48): KSE_RS05600 (WP_014134303.1, 207 aa), KSE_RS09380 (WP_014135052.1, 182 aa), KSE_RS14855 (WP_014136135.1, 211 aa)
- DeoA, Thymidine phosphorylase (COG0213; EC 2.4.2.4): KSE_RS14940 (WP_014136150.1, 425 aa)
- NrdB, Ribonucleotide reductase beta subunit (COG0208; EC 1.17.4.1): KSE_RS13460 (WP_033259459.1, 327 aa), KSE_RS24305 (WP_014138004.1, 339 aa)
- NrdA, Ribonucleotide reductase alpha subunit (COG0209; EC 1.17.4.1): KSE_RS24310 (WP_014138005.1, 804 aa), KSE_RS26635 (WP_014138459.1, 964 aa)
- Tdk, Thymidine kinase (COG1435; EC 2.7.1.21): KSE_RS26820 (WP_014138496.1, 215 aa)
Not found in this genome: Udp (COG2820), URH1 (COG1957)
